AGORA2 Lachnospiraceae nov ERR2221151: Glycolysis/gluconeogenesis
Organism: Lachnospiraceae nov ERR2221151
23 reactions and 36 genes.
Reactions are grouped by the subsystem they have in other AGORA2 strains.

1. alcohol dehydrogenase (ethanol) (ALCD2x), EC 1.1.1.1, 1.1.1.71
   Ethanol + NAD+ ⇌ Acetaldehyde + H+ + NADH  (cytoplasm)
   Genes: ERR2221151.contigs.RAST.CDS.1556 or ERR2221151.contigs.RAST.CDS.882 or ERR2221151.contigs.RAST.CDS.4969 or ERR2221151.contigs.RAST.CDS.1371 or ERR2221151.contigs.RAST.CDS.3391

2. Enolase (ENO), EC 4.2.1.11
   D-Glycerate 2-phosphate ⇌ H2O + Phosphoenolpyruvate  (cytoplasm)
   Genes: ERR2221151.contigs.RAST.CDS.85 or ERR2221151.contigs.RAST.CDS.5703

3. Pyruvate Kinase (PYK), EC 2.7.1.40
   ADP + H+ + Phosphoenolpyruvate → ATP + Pyruvate  (cytoplasm)
   Genes: ERR2221151.contigs.RAST.CDS.4067

4. L-Lactate Dehydrogenase (LDH_L), EC 1.1.1.27
   L-lactate + NAD+ ⇌ H+ + NADH + Pyruvate  (cytoplasm)
   Genes: ERR2221151.contigs.RAST.CDS.1673 or ERR2221151.contigs.RAST.CDS.94 or ERR2221151.contigs.RAST.CDS.1534

5. Pyruvate,phosphate dikinase. (PPDK), EC 2.7.9.1
   ATP + phosphate + Pyruvate → AMP + H+ + Phosphoenolpyruvate + Diphosphate  (cytoplasm)
   Genes: ERR2221151.contigs.RAST.CDS.1990

6. fructose-1-phosphate kinase (FRUK), EC 2.7.1.56
   ATP + D-Fructose 1-phosphate → ADP + D-Fructose 1,6-bisphosphate + H+  (cytoplasm)
   Genes: (ERR2221151.contigs.RAST.CDS.4728 or ERR2221151.contigs.RAST.CDS.482) and unknown gene

7. Fructose-Bisphosphate Aldolase (FBA), EC 4.1.2.13
   D-Fructose 1,6-bisphosphate ⇌ Dihydroxyacetone phosphate + Glyceraldehyde 3-phosphate  (cytoplasm)
   Genes: ERR2221151.contigs.RAST.CDS.1266 or ERR2221151.contigs.RAST.CDS.5670 or ERR2221151.contigs.RAST.CDS.483

8. Triose-Phosphate Isomerase (TPI), EC 5.3.1.1
   Dihydroxyacetone phosphate ⇌ Glyceraldehyde 3-phosphate  (cytoplasm)
   Genes: ERR2221151.contigs.RAST.CDS.1214

9. Glyceraldehyde-3-Phosphate Dehydrogenase (GAPD), EC 1.2.1.12, 1.2.1.59
   Glyceraldehyde 3-phosphate + NAD+ + phosphate ⇌ 3-Phospho-D-glyceroyl phosphate + H+ + NADH  (cytoplasm)
   Genes: ERR2221151.contigs.RAST.CDS.1216

10. Acylphosphatase (ACYP), EC 3.6.1.7
   3-Phospho-D-glyceroyl phosphate + H2O → 3-Phospho-D-glycerate + H+ + phosphate  (cytoplasm)
   Genes: ERR2221151.contigs.RAST.CDS.2175

11. Phosphoglycerate Kinase (PGK), EC 2.7.2.3
   3-Phospho-D-glycerate + ATP ⇌ 3-Phospho-D-glyceroyl phosphate + ADP  (cytoplasm)
   Genes: ERR2221151.contigs.RAST.CDS.1215

12. Phosphoglycerate Mutase (PGM), EC 5.4.2.1, 5.4.2.11, 5.4.2.12
   D-Glycerate 2-phosphate ⇌ 3-Phospho-D-glycerate  (cytoplasm)
   Genes: ERR2221151.contigs.RAST.CDS.1210

13. Fructose-Bisphosphatase (FBP), EC 3.1.3.11
   D-Fructose 1,6-bisphosphate + H2O → D-Fructose 6-phosphate + phosphate  (cytoplasm)
   Genes: ERR2221151.contigs.RAST.CDS.1253 or ERR2221151.contigs.RAST.CDS.1028

14. beta-D-Glucose 6-phosphate ketol-isomerase (G6PI3), EC 5.3.1.9
   beta-D-glucose 6-phosphate ⇌ D-Fructose 6-phosphate  (cytoplasm)
   Genes: ERR2221151.contigs.RAST.CDS.1144

15. Phosphofructokinase (PFK), EC 2.7.1.11
   ATP + D-Fructose 6-phosphate → ADP + D-Fructose 1,6-bisphosphate + H+  (cytoplasm)
   Genes: ERR2221151.contigs.RAST.CDS.709 or ERR2221151.contigs.RAST.CDS.3229 or ERR2221151.contigs.RAST.CDS.82 or ERR2221151.contigs.RAST.CDS.5613

16. Glucose-6-Phosphate Isomerase (PGI), EC 5.3.1.9
   D-Glucose 6-phosphate ⇌ D-Fructose 6-phosphate  (cytoplasm)
   Genes: ERR2221151.contigs.RAST.CDS.1144

17. aldose 1-epimerase (glucose), reversible (GALM1r), EC 5.1.3.3
   beta D-glucose ⇌ D-glucose  (cytoplasm)
   Genes: ERR2221151.contigs.RAST.CDS.1248

18. Hexokinase (D-Glucose:ATP) (HEX1), EC 2.7.1.1, 2.7.1.2
   ATP + D-glucose → ADP + D-Glucose 6-phosphate + H+  (cytoplasm)
   Genes: ERR2221151.contigs.RAST.CDS.874 or ERR2221151.contigs.RAST.CDS.5259

19. alpha-D-Glucose 6-phosphate ketol-isomerase (G6PI), EC 5.3.1.9
   D-Glucose 6-phosphate ⇌ beta-D-glucose 6-phosphate  (cytoplasm)
   Genes: ERR2221151.contigs.RAST.CDS.1144

20. glucose-1-phosphate adenylyltransferase (GLGC), EC 2.7.7.27
   ATP + D-Glucose 1-phosphate + H+ → ADP alpha-D-glucoside(2-) + Diphosphate  (cytoplasm)
   Genes: (ERR2221151.contigs.RAST.CDS.832 or ERR2221151.contigs.RAST.CDS.831) and unknown gene

21. ATPD-glucose 6-phosphotransferase (HEXb), EC 2.7.1.1
   ATP + beta D-glucose → ADP + beta-D-glucose 6-phosphate + H+  (cytoplasm)
   Genes: ERR2221151.contigs.RAST.CDS.874 or ERR2221151.contigs.RAST.CDS.5259

22. pyruvate dehydrogenase (dihydrolipoamide dehydrogenase) (PDHc), EC 1.8.1.4
   dihydrolipoamide + NAD+ → H+ + lipoamide + NADH  (cytoplasm)
   Genes: ERR2221151.contigs.RAST.CDS.4909 or ERR2221151.contigs.RAST.CDS.1067

23. Phosphofructokinase (PFK_2), EC 2.7.1.11
   ATP + D-Tagatose 6-phosphate → ADP + H+ + D-Tagatose 1,6-biphosphate  (cytoplasm)
   Genes: (unknown gene and (ERR2221151.contigs.RAST.CDS.4728 or ERR2221151.contigs.RAST.CDS.482)) or ERR2221151.contigs.RAST.CDS.3229 or ERR2221151.contigs.RAST.CDS.709 or ERR2221151.contigs.RAST.CDS.82 or ERR2221151.contigs.RAST.CDS.5613

Genes: ERR2221151.contigs.RAST.CDS.2175, ERR2221151.contigs.RAST.CDS.1556, ERR2221151.contigs.RAST.CDS.882, ERR2221151.contigs.RAST.CDS.4969, ERR2221151.contigs.RAST.CDS.1371, ERR2221151.contigs.RAST.CDS.3391, ERR2221151.contigs.RAST.CDS.85, ERR2221151.contigs.RAST.CDS.5703, ERR2221151.contigs.RAST.CDS.1266, ERR2221151.contigs.RAST.CDS.5670, ERR2221151.contigs.RAST.CDS.483, ERR2221151.contigs.RAST.CDS.1253, ERR2221151.contigs.RAST.CDS.1028, ERR2221151.contigs.RAST.CDS.4728, ERR2221151.contigs.RAST.CDS.482, ERR2221151.contigs.RAST.CDS.1144, ERR2221151.contigs.RAST.CDS.1248, ERR2221151.contigs.RAST.CDS.1216, ERR2221151.contigs.RAST.CDS.832, ERR2221151.contigs.RAST.CDS.831, ERR2221151.contigs.RAST.CDS.874, ERR2221151.contigs.RAST.CDS.5259, ERR2221151.contigs.RAST.CDS.1673, ERR2221151.contigs.RAST.CDS.94, ERR2221151.contigs.RAST.CDS.1534, ERR2221151.contigs.RAST.CDS.4909, ERR2221151.contigs.RAST.CDS.1067, ERR2221151.contigs.RAST.CDS.709, ERR2221151.contigs.RAST.CDS.3229, ERR2221151.contigs.RAST.CDS.82, ERR2221151.contigs.RAST.CDS.5613, ERR2221151.contigs.RAST.CDS.1215, ERR2221151.contigs.RAST.CDS.1210, ERR2221151.contigs.RAST.CDS.1990, ERR2221151.contigs.RAST.CDS.4067, ERR2221151.contigs.RAST.CDS.1214